L-aspartate degradation II

Organism: Kalanchoe laxiflora
Source: KlaxifloraCyc enzyme list, placed on PMN pathways by enzyme name (computationally predicted pathway/genome database)

Identifier: MALATE-ASPARTATE-SHUTTLE-PWY
Pathway class: Generation of Precursor Metabolites and Energy
Evidence in the reference record: computational

Summary (from the reference record of this pathway):
In this eukaryotic route of aspartate degradation, aspartate is converted to malate as part of the reversible malate-aspartate shuttle. This pathway spans the mitochondrial and cytoplasmic spaces, transferring reducing equivalents across the mitochondrial membrane. It is one of several shuttle mechanisms used to transfer electrons from cytosolic NADH produced by glycolysis into the mitochondrion, because NADH itself cannot cross the inner mitochondrial membrane. Inside the mitochondrion, NADH can be oxidized by the electron transport chain to produce ATP.

In the cytosolic reactions of this shuttle shown here, oxaloacetate produced by transamination of aspartate is reduced to malate by electrons from NADH. Malate is transported into the mitochondrial matrix via the malate-α-ketoglutarate carrier. There, malate is oxidized by NAD+ back to oxaloacetate, forming NADH. Mitochondrial oxaloacetate (which also does not readily cross the inner mitochondrial membrane) is transaminated to aspartate, which can be transported back to the cytosol via the glutamate-aspartate carrier. In the cytosol, oxaloacetate is regenerated by transamination of aspartate. Because this shuttle is reversible, electrons from NADH are brought into the mitochondrion when the NADH/NAD+ ratio is higher in the cytosol than in the mitochondrial matrix. The malate-aspartate shuttle yields approximately 3 molecules of ATP per molecule of cytosolic NADH [Voet04].

In mammals, this shuttle is found in liver, heart and kidney. The malate-aspartate shuttle may be present in fungi [PMID 14622413]. In plants, however, a malate/oxaloacetate shuttle has been described [PMID 14671011].

In another route of aspartate degradation in eukaryotes and prokaryotes, aspartate is converted to the corresponding keto acid, oxaloacetate (a TCA cycle I (prokaryotic) intermediate), by the transamination reaction shown here (see pathway L-aspartate degradation I). This reversible reaction also biosynthesizes aspartate (see pathway L-aspartate biosynthesis). In addition, aspartate is a precursor for many other compounds including lysine, threonine, methionine and NAD+ (see aspartate superpathway and pathway L-aspartate biosynthesis). In mammals and most land vertebrates, aspartate can also be degraded by entering the urea cycle at the point of citrulline, and is ultimately converted to fumarate (see pathway urea cycle). In prokaryotes, aspartate can be degraded to fumarate by aspartate ammonia-lyase (see pathway L-glutamate degradation II).

Reactions in order:
1. L-aspartate + 2-oxoglutarate <=> oxaloacetate + L-glutamate (EC 2.6.1.1; ASPAMINOTRANS-RXN)
   enzyme: aspartate transaminase, encoded by Kalax.0298s0046, Kalax.0298s0047, Kalax.0781s0019, Kalax.0867s0001, Kalax.0516s0007, Kalax.0294s0024, Kalax.0294s0025, Kalax.0064s0103, Kalax.1098s0003, Kalax.1457s0008, Kalax.1421s0002, Kalax.0113s0013, Kalax.0746s0009, Kalax.0015s0071, Kalax.0170s0059, Kalax.0037s0078
2. oxaloacetate + NADH + H+ <=> (S)-malate + NAD+ (EC 1.1.1.37; MALATE-DEH-RXN)
   enzyme: malate dehydrogenase, encoded by Kalax.0018s0053, Kalax.0036s0138, Kalax.0377s0059, Kalax.0180s0037, Kalax.0100s0048, Kalax.0520s0005, Kalax.0074s0014, Kalax.0326s0011, Kalax.0075s0049, Kalax.0430s0028, Kalax.0473s0004, Kalax.0104s0006, Kalax.0323s0033, Kalax.0610s0029, Kalax.0047s0017, Kalax.0035s0134, Kalax.0092s0056, Kalax.0131s0010, Kalax.0061s0014, Kalax.0121s0045, Kalax.0025s0012, Kalax.0367s0015, Kalax.0016s0165, Kalax.0085s0063, Kalax.0031s0137, Kalax.0787s0012, Kalax.1147s0008, Kalax.0348s0010, Kalax.1025s0012, Kalax.0078s0091, Kalax.0187s0021, Kalax.0017s0107, Kalax.0405s0018, Kalax.0021s0058, Kalax.0023s0164, Kalax.0094s0014

Genes (52): Kalax.0298s0046, Kalax.0298s0047, Kalax.0781s0019, Kalax.0867s0001, Kalax.0516s0007, Kalax.0294s0024, Kalax.0294s0025, Kalax.0064s0103, Kalax.1098s0003, Kalax.1457s0008, Kalax.1421s0002, Kalax.0113s0013, Kalax.0746s0009, Kalax.0015s0071, Kalax.0170s0059, Kalax.0037s0078, Kalax.0018s0053, Kalax.0036s0138, Kalax.0377s0059, Kalax.0180s0037, Kalax.0100s0048, Kalax.0520s0005, Kalax.0074s0014, Kalax.0326s0011, Kalax.0075s0049, Kalax.0430s0028, Kalax.0473s0004, Kalax.0104s0006, Kalax.0323s0033, Kalax.0610s0029, Kalax.0047s0017, Kalax.0035s0134, Kalax.0092s0056, Kalax.0131s0010, Kalax.0061s0014, Kalax.0121s0045, Kalax.0025s0012, Kalax.0367s0015, Kalax.0016s0165, Kalax.0085s0063, Kalax.0031s0137, Kalax.0787s0012, Kalax.1147s0008, Kalax.0348s0010, Kalax.1025s0012, Kalax.0078s0091, Kalax.0187s0021, Kalax.0017s0107, Kalax.0405s0018, Kalax.0021s0058, Kalax.0023s0164, Kalax.0094s0014
